Glutathione metabolism in Anaerobacillus alkalilacustris

Class: Sulfur metabolism. Proteins placed by automatic annotation (unreviewed entries).

Member: glutathione gamma-glutamate hydrolase (EC 3.4.19.13); gamma-glutamyltransferase (EC 2.3.2.2). Genes: BKP37_14450 (A0A1S2LHT0)
  glutathione + H2O = L-cysteinylglycine + L-glutamate [RHEA:28807]
  an N-terminal (5-L-glutamyl)-[peptide] + an alpha-amino acid = 5-L-glutamyl amino acid + an N-terminal L-alpha-aminoacyl-[peptide] [RHEA:23904]
  an S-substituted glutathione + H2O = an S-substituted L-cysteinylglycine + L-glutamate [RHEA:59468]
